A KEGG organism pathway
Organism: Pseudemcibacter aquimaris (Prokaryotes > Bacteria > Alphaproteobacteria > Pseudemcibacter)
The steps and any description are KEGG's general ones. This genome's genes are matched to them by orthology.

## Interactions and regulation (reference wiring, genes placed by orthology)
* Key: -> activation, -| inhibition, => induced expression, =| repressed expression, --- binding, -+- dissociation, ..> indirect effect, -/- lost interaction, ... state change.
* KW060_10485 [ampC] -| beta-Lactam antibiotics
* beta-Lactam antibiotics -| KW060_00030 [mrcA]/KW060_05575 [mrcA]; mrdA; KW060_13190 [ftsI]; the complex of KW060_12495 [acrB] + KW060_12500 [acrA] + KW060_07950 [tolC]/KW060_00650 [oprM]
* beta-Lactam antibiotics -> KW060_02825 [ampG] (indirect effect)
* KW060_02825 [ampG] -> nagZ (indirect effect)
* blaOXA -| beta-Lactam antibiotics

## Genes
* KW060_02825: MFS transporter [K08218]
* nagZ (KW060_03640): beta-N-acetylhexosaminidase [K01207; EC 3.2.1.52]
* KW060_10485: beta-lactamase family protein [K01467; EC 3.5.2.6]
* KW060_04090: RNA ligase RtcB family protein [K18148]
* KW060_12500: efflux RND transporter periplasmic adaptor subunit [K03585]
* KW060_12495: efflux RND transporter permease subunit [K18138]
* KW060_00650: TolC family protein [K18139]
* KW060_07950: TolC family outer membrane protein [K12340]
* KW060_00030: PBP1A family penicillin-binding protein [K05366; EC 2.4.99.28, 3.4.16.4]
* KW060_05575: penicillin-binding protein 1A [K05366; EC 2.4.99.28, 3.4.16.4]
* mrdA (KW060_02680): penicillin-binding protein 2 [K05515; EC 3.4.16.4]
* KW060_13190: penicillin-binding protein 2 [K03587; EC 3.4.16.4]
* blaOXA (KW060_01310): class D beta-lactamase [K17838; EC 3.5.2.6]

This pathway is beta-Lactam resistance - Pseudemcibacter aquimaris.
KEGG pathway paqi01501
Class: Human Diseases > Drug resistance: antimicrobial

The beta-lactam antibiotics are the most widely used group of antibiotics, which exert their effect by interfering with the structural crosslinking of peptidoglycans in bacterial cell walls. Over the past decades, a rapid increase in the number of beta-lactam-resistant clinical isolates is observed. Bacterial resistance to beta-lactam antibiotics can be achieved by any of the following strategies: producing inactivating enzymes called beta-lactamases, altering the beta-lactam targets of penicillin-binding proteins (PBPs), reducing transport of beta-lactams into the periplasmic space via changes in porins, and using the mechanisms for exclusion of beta-lactams by way of efflux pumps. Resistance may result from intrinsic properties of organisms, through gene mutations, and through plasmid- and transposon-specified genes.
